# C5-Branched dibasic acid metabolism - Vibrio chaetopteri
KEGG pathway vck00660
Organism: Vibrio chaetopteri (Prokaryotes > Bacteria > other Gammaproteobacteria > Vibrio)
Projected from a reference pathway through KEGG orthologs, so not all of it need apply to this organism.
Class: Metabolism > Carbohydrate metabolism

Isoleucine biosynthesis, pyruvate => 2-oxobutanoate (module M00535, partly present):
(1) Pyruvate => (R)-2-Methylmalate. Reaction R07399. No gene is listed for this step.
(2) (R)-2-Methylmalate <=> 2-Methylmaleate. (R)-2-Methylmalate <=> 2-Methylmaleate + H2O (R03896, EC 4.2.1.35). Catalysed by 3-isopropylmalate/(R)-2-methylmalate dehydratase large subunit: leuC (PG915_13875); 3-isopropylmalate/(R)-2-methylmalate dehydratase small subunit: leuD (PG915_13880).
(3) 2-Methylmaleate <=> D-erythro-3-Methylmalate. 2-Methylmaleate + H2O <=> D-erythro-3-Methylmalate (R03898, EC 4.2.1.35). Catalysed by 3-isopropylmalate/(R)-2-methylmalate dehydratase large subunit: leuC; 3-isopropylmalate/(R)-2-methylmalate dehydratase small subunit: leuD.
(4) D-erythro-3-Methylmalate <=> 2-Oxobutanoate. 2-Oxobutanoate + CO2 + NADH + H+ <=> D-erythro-3-Methylmalate + NAD+ (R00994, EC 1.1.1.85). Catalysed by 3-isopropylmalate dehydrogenase: leuB (PG915_13870).

Further reactions:
Pyruvate => Parapyruvate. Parapyruvate <=> 2 Pyruvate (R00008, EC 4.1.3.17). Catalysed by 4-hydroxy-4-methyl-2-oxoglutarate aldolase: PG915_07495.
Pyruvate => (S)-2-Acetolactate. (S)-2-Acetolactate + CO2 <=> 2 Pyruvate (R00226, EC 2.2.1.6). Catalysed by acetolactate synthase I/II/III large subunit: ilvG (PG915_00885), PG915_03210; acetolactate synthase I/III small subunit: ilvN (PG915_03215); acetolactate synthase II small subunit: ilvM (PG915_00880).
Itaconate <=> Itaconyl-CoA. ATP + Itaconate + CoA <=> ADP + Orthophosphate + Itaconyl-CoA (R02404, EC 6.2.1.5). Catalysed by succinyl-CoA synthetase alpha subunit: sucD (PG915_04405); succinyl-CoA synthetase beta subunit: sucC (PG915_04400).
